# Ether lipid metabolism - Pseudogulbenkiania sp. NH8B
KEGG pathway pse00565
Organism: Pseudogulbenkiania sp. NH8B (Prokaryotes > Bacteria > Betaproteobacteria > Pseudogulbenkiania)
The steps and any description are KEGG's general ones. This genome's genes are matched to them by orthology.
Class: Metabolism > Lipid metabolism

Reactions:
* O-1-Alk-1-enyl-2-acyl-sn-glycero-3-phosphoethanolamine => 1-(1-Alkenyl)-sn-glycero-3-phosphoethanolamine. O-1-Alk-1-enyl-2-acyl-sn-glycero-3-phosphoethanolamine + H2O <=> 1-(1-Alkenyl)-sn-glycero-3-phosphoethanolamine + Carboxylate (R07379, EC 3.1.1.4). Catalysed by phospholipase A1/A2: NH8B_0720.
* 1-Radyl-2-acyl-sn-glycero-3-phosphocholine => 1-Organyl-2-lyso-sn-glycero-3-phosphocholine. 1-Radyl-2-acyl-sn-glycero-3-phosphocholine + H2O <=> 1-Organyl-2-lyso-sn-glycero-3-phosphocholine + Carboxylate (R07387, EC 3.1.1.4). Catalysed by phospholipase A1/A2: NH8B_0720.
